A KEGG organism pathway
Organism: Corynebacterium atypicum (Prokaryotes > Bacteria > Actinomycetota > Corynebacterium)
Derived from the reference map by orthology, which does not show that the pathway is active here.

## Reaction sequence 1
1) L-Aspartate => 4-Phospho-L-aspartate. ATP + L-Aspartate <=> ADP + 4-Phospho-L-aspartate (R00480, EC 2.7.2.4). Catalysed by aspartate kinase: CATYP_00895.
2) 4-Phospho-L-aspartate => L-Aspartate 4-semialdehyde. L-Aspartate 4-semialdehyde + Orthophosphate + NADP+ <=> 4-Phospho-L-aspartate + NADPH + H+ (R02291, EC 1.2.1.11). Catalysed by aspartate-semialdehyde dehydrogenase: CATYP_00900.
3) L-Aspartate 4-semialdehyde => (2S,4S)-4-Hydroxy-2,3,4,5-tetrahydrodipicolinate. L-Aspartate 4-semialdehyde + Pyruvate <=> (2S,4S)-4-Hydroxy-2,3,4,5-tetrahydrodipicolinate + H2O (R10147, EC 4.3.3.7). Catalysed by 4-hydroxy-tetrahydrodipicolinate synthase: CATYP_04240.
4) (2S,4S)-4-Hydroxy-2,3,4,5-tetrahydrodipicolinate => 2,3,4,5-Tetrahydrodipicolinate. 2,3,4,5-Tetrahydrodipicolinate + NAD+ + H2O <=> (2S,4S)-4-Hydroxy-2,3,4,5-tetrahydrodipicolinate + NADH + H+ (R04198, EC 1.17.1.8). Catalysed by 4-hydroxy-tetrahydrodipicolinate reductase: CATYP_04230. Alternatively: 2,3,4,5-Tetrahydrodipicolinate + NADP+ + H2O <=> (2S,4S)-4-Hydroxy-2,3,4,5-tetrahydrodipicolinate + NADPH + H+ (R04199, EC 1.17.1.8). Catalysed by 4-hydroxy-tetrahydrodipicolinate reductase: CATYP_04230.
5) 2,3,4,5-Tetrahydrodipicolinate => N-Succinyl-2-L-amino-6-oxoheptanedioate. Succinyl-CoA + 2,3,4,5-Tetrahydrodipicolinate + H2O <=> CoA + N-Succinyl-2-L-amino-6-oxoheptanedioate (R04365, EC 2.3.1.117). Catalysed by 2,3,4,5-tetrahydropyridine-2,6-dicarboxylate N-succinyltransferase: CATYP_06865.
6) N-Succinyl-2-L-amino-6-oxoheptanedioate <=> N-Succinyl-LL-2,6-diaminoheptanedioate. N-Succinyl-LL-2,6-diaminoheptanedioate + 2-Oxoglutarate <=> N-Succinyl-2-L-amino-6-oxoheptanedioate + L-Glutamate (R04475, EC 2.6.1.17). Catalysed by acetylornithine/N-succinyldiaminopimelate aminotransferase: argD (CATYP_05735).
7) N-Succinyl-LL-2,6-diaminoheptanedioate => LL-2,6-Diaminoheptanedioate. N-Succinyl-LL-2,6-diaminoheptanedioate + H2O <=> Succinate + LL-2,6-Diaminoheptanedioate (R02734, EC 3.5.1.18). Catalysed by succinyl-diaminopimelate desuccinylase: CATYP_06845.
8) LL-2,6-Diaminoheptanedioate <=> meso-2,6-Diaminoheptanedioate (R02735, EC 5.1.1.7). Catalysed by diaminopimelate epimerase: CATYP_04350.
9) meso-2,6-Diaminoheptanedioate => L-Lysine. meso-2,6-Diaminoheptanedioate <=> L-Lysine + CO2 (R00451, EC 4.1.1.20). Catalysed by diaminopimelate decarboxylase: CATYP_06450.

## Further reactions
* meso-2,6-Diaminoheptanedioate => UDP-N-acetylmuramoyl-L-alanyl-gamma-D-glutamyl-meso-2,6-diaminopimelate. ATP + UDP-N-acetylmuramoyl-L-alanyl-D-glutamate + meso-2,6-Diaminoheptanedioate <=> ADP + Orthophosphate + UDP-N-acetylmuramoyl-L-alanyl-gamma-D-glutamyl-meso-2,6-diaminopimelate (R02788, EC 6.3.2.13). Catalysed by UDP-N-acetylmuramoyl-L-alanyl-D-glutamate--2,6-diaminopimelate ligase: CATYP_07345.
* L-Homoserine <=> L-Aspartate 4-semialdehyde. L-Homoserine + NAD+ <=> L-Aspartate 4-semialdehyde + NADH + H+ (R01773, EC 1.1.1.3). Catalysed by homoserine dehydrogenase: CATYP_06445.
* L-Homoserine <=> L-Aspartate 4-semialdehyde. L-Homoserine + NADP+ <=> L-Aspartate 4-semialdehyde + NADPH + H+ (R01775, EC 1.1.1.3). Catalysed by homoserine dehydrogenase: CATYP_06445.

This pathway is Lysine biosynthesis - Corynebacterium atypicum.
KEGG pathway cax00300
Class: Metabolism > Amino acid metabolism

## Modules complete in this genome
* Lysine biosynthesis, succinyl-DAP pathway, aspartate => lysine (M00016)
